L-isoleucine biosynthesis in Lentzea guizhouensis

Class: Amino-acid biosynthesis. Proteins placed by automatic annotation (unreviewed entries).

Sub-pathway: 2-oxobutanoate from L-threonine
Step 1 of 1: threonine ammonia-lyase (EC 4.3.1.19). Genes: ilvA (BBK82_46820, A0A1B2HX98)
  L-threonine = 2-oxobutanoate + NH4(+) [RHEA:22108]

Sub-pathway: 2-oxobutanoate from pyruvate
Step 1 of 3: (R)-citramalate synthase (EC 2.3.3.21). Genes: BBK82_21485 (A0A1B2HKK4)
  pyruvate + acetyl-CoA + H2O = (3R)-citramalate + CoA + H(+) [RHEA:19045]

Sub-pathway: L-isoleucine from 2-oxobutanoate
Step 1 of 4: acetolactate synthase (EC 2.2.1.6). Genes: BBK82_02635 (A0A1B2HBN1), BBK82_02630 (A0A1B2HBP8), BBK82_21435 (A0A1B2HKJ1), BBK82_21430 (A0A1B2HYY1)
  2 pyruvate + H(+) = (2S)-2-acetolactate + CO2 [RHEA:25249]
Step 2 of 4: ketol-acid reductoisomerase (NADP(+)) (EC 1.1.1.86); ketol-acid reductoisomerase [NAD(P)(+)] (EC 1.1.1.383). Genes: ilvC (BBK82_21440, A0A1B2HKJ4)
  (2R)-2,3-dihydroxy-3-methylbutanoate + NADP(+) = (2S)-2-acetolactate + NADPH + H(+) [RHEA:22068]
  (2R,3R)-2,3-dihydroxy-3-methylpentanoate + NADP(+) = (S)-2-ethyl-2-hydroxy-3-oxobutanoate + NADPH + H(+) [RHEA:13493]
Step 3 of 4: dihydroxy-acid dehydratase (EC 4.2.1.9). Genes: ilvD (BBK82_21415, A0A1B2HKJ3), ilvD (BBK82_28905, A0A1B2HP52)
  (2R)-2,3-dihydroxy-3-methylbutanoate = 3-methyl-2-oxobutanoate + H2O [RHEA:24809]
  (2R,3R)-2,3-dihydroxy-3-methylpentanoate = (S)-3-methyl-2-oxopentanoate + H2O [RHEA:27694]
Step 4 of 4: branched-chain-amino-acid transaminase (EC 2.6.1.42). Genes: BBK82_02360 (A0A1B2HBJ5)
  L-leucine + 2-oxoglutarate = 4-methyl-2-oxopentanoate + L-glutamate [RHEA:18321]
  L-isoleucine + 2-oxoglutarate = (S)-3-methyl-2-oxopentanoate + L-glutamate [RHEA:24801]
  L-valine + 2-oxoglutarate = 3-methyl-2-oxobutanoate + L-glutamate [RHEA:24813]
